A KEGG organism pathway
Organism: Chitiniphilus purpureus (Prokaryotes > Bacteria > Betaproteobacteria > Chitiniphilus)
Derived from the reference map by orthology, which does not show that the pathway is active here.
Only part of this genome's gene assignments is listed here.

Genes
sbcB (N8I74_07380): exodeoxyribonuclease I [K01141; EC 3.1.11.1]
ligA (N8I74_11785): DNA ligase (NAD+) [K01972; EC 6.5.1.2]
dnaE (N8I74_09275): DNA polymerase III subunit alpha [K02337; EC 2.7.7.7]
dnaN (N8I74_00010): DNA polymerase III subunit beta [K02338; EC 2.7.7.7]
holA (N8I74_00515): DNA polymerase III subunit delta [K02340; EC 2.7.7.7]
holB (N8I74_16495): DNA polymerase III subunit delta' [K02341; EC 2.7.7.7]
dnaX (N8I74_15205): DNA polymerase III subunit gamma/tau [K02343; EC 2.7.7.7]
ssb (N8I74_14190): single-strand DNA-binding protein [K03111]
mutS (N8I74_12685): DNA mismatch repair protein MutS [K03555]
mutL (N8I74_04280): DNA mismatch repair protein MutL [K03572]
xseA (N8I74_15650): exodeoxyribonuclease VII large subunit [K03601; EC 3.1.11.6]
recJ (N8I74_14550): single-stranded-DNA-specific exonuclease [K07462; EC 3.1.-.-]

Name of this pathway: Mismatch repair - Chitiniphilus purpureus
KEGG pathway chic03430
Class: Genetic Information Processing > Replication and repair

DNA mismatch repair (MMR) is a highly conserved biological pathway that plays a key role in maintaining genomic stability. MMR corrects DNA mismatches generated during DNA replication, thereby preventing mutations from becoming permanent in dividing cells. MMR also suppresses homologous recombination and was recently shown to play a role in DNA damage signaling. Defects in MMR are associated with genome-wide instability, predisposition to certain types of cancer including HNPCC, resistance to certain chemotherapeutic agents, and abnormalities in meiosis and sterility in mammalian systems. The Escherichia coli MMR pathway has been extensively studied and is well characterized. In E. coli, the mismatch-activated MutS-MutL-ATP complex licenses MutH to incise the nearest unmethylated GATC sequence. UvrD and an exonuclease generate a gap. This gap is filled by pol III and DNA ligase. The GATC sites are then methylated by Dam. Several human MMR proteins have been identified based on their homology to E. coli MMR proteins. These include human homologs of MutS and MutL. Although E. coli MutS and MutL proteins are homodimers, human MutS and MutL homologs are heterodimers. The role of hemimethylated dGATC sites as a signal for strand discrimination is not conserved from E. coli to human. Human MMR is presumed to be nick-directed in vivo, and is thought to discriminate daughter and template strands using a strand-specific nick.
